Protoporphyrin-IX biosynthesis in Bordetella avium 197N

Class: Porphyrin-containing compound metabolism. Proteins placed by automatic annotation (unreviewed entries).

Sub-pathway: coproporphyrinogen-III from 5-aminolevulinate
Step 1 of 4: porphobilinogen synthase (EC 4.2.1.24). Genes: hemB (BAV0065, Q2L223)
  2 5-aminolevulinate = porphobilinogen + 2 H2O + H(+) [RHEA:24064]
Step 2 of 4: hydroxymethylbilane synthase (EC 2.5.1.61). Genes: hemC (BAV2300, Q2KYG4)
  4 porphobilinogen + H2O = hydroxymethylbilane + 4 NH4(+) [RHEA:13185]
Step 3 of 4: uroporphyrinogen-III synthase (EC 4.2.1.75). Genes: hemD (BAV2299, Q2KYG5)
  hydroxymethylbilane = uroporphyrinogen III + H2O [RHEA:18965]
Step 4 of 4: uroporphyrinogen decarboxylase (EC 4.1.1.37). Genes: hemE (BAV3211, Q2KU39)
  uroporphyrinogen III + 4 H(+) = coproporphyrinogen III + 4 CO2 [RHEA:19865]

Sub-pathway: protoporphyrinogen-IX from coproporphyrinogen-III (AdoMet route)
Step 1 of 1: coproporphyrinogen dehydrogenase (EC 1.3.98.3). Genes: hemN (BAV1391, Q2L2M8)
  coproporphyrinogen III + 2 S-adenosyl-L-methionine = protoporphyrinogen IX + 2 5'-deoxyadenosine + 2 L-methionine + 2 CO2 [RHEA:15425]

Sub-pathway: protoporphyrinogen-IX from coproporphyrinogen-III (O2 route)
Step 1 of 1: coproporphyrinogen oxidase (EC 1.3.3.3). Genes: hemF (BAV2209, Q2KYV8)
  coproporphyrinogen III + O2 + 2 H(+) = protoporphyrinogen IX + 2 CO2 + 2 H2O [RHEA:18257]

Sub-pathway: protoporphyrin-IX from protoporphyrinogen-IX
Step 1 of 1. Genes: BAV1177 (Q2L073)
  protoporphyrinogen IX + 3 A = protoporphyrin IX + 3 AH2 [RHEA:62000]

Not placed at a step:
Other members. Genes: BAV3053 (Q2KUJ7)
